Nitrogen metabolism - Dermacoccus nishinomiyaensis
KEGG pathway dni00910
Organism: Dermacoccus nishinomiyaensis (Prokaryotes > Bacteria > Actinomycetota > Dermacoccus)
The steps and any description are KEGG's general ones. This genome's genes are matched to them by orthology.
Class: Metabolism > Energy metabolism

The biological process of the nitrogen cycle is a complex interplay among different microorganisms catalyzing different reactions, where nitrogen is found in various oxidation states ranging from +5 in nitrate to -3 in ammonia. The core nitrogen cycle involves four reduction pathways and two oxidation pathways. Nitrogen fixation is the process of reducing atmospheric molecular nitrogen to ammonia, a biologically useful reduced form incorporated into amino acids and other vital compounds. The ability of fixing atmospheric nitrogen by the nitrogenase enzyme complex is present in restricted prokaryotes (diazotrophs). The other reduction pathways are assimilatory nitrate reduction and dissimilatory nitrate reduction both for conversion to ammonia, and denitrification. Denitrification is a respiration in which nitrate or nitrite is reduced as a terminal electron acceptor under low oxygen or anoxic conditions, producing gaseous nitrogen compounds (N2, NO and N2O) to the atmosphere. The two oxidation pathways are nitrification and anaerobic ammonium oxidation (anammox). Nitrification is the oxidation of ammonia (NH3) with oxygen into nitrite followed by the oxidation of nitrite into nitrate. The first step is performed by ammonia-oxidizing microorganisms (e.g., Nitrosomonas and Nitrosococcus) and the second step by nitrite-oxidizing microorganisms (e.g., Nitrobacter). Anammox is a biochemical process of oxidizing ammonium (NH4+) into dinitrogen gas (N2) using nitrite as an electron acceptor. It occurs in the anammoxosome, a membrane bound compartment inside the cytoplasm, of anammox bacteria (e.g., Planctomycetes).

## Reactions
- Nitrite => Ammonia. Ammonia + 3 NAD+ + 2 H2O <=> Nitrite + 3 NADH + 3 H+ (R00787, EC 1.7.1.15). Catalysed by nitrite reductase (NADH) large subunit: HX89_03270.
- Ammonia => L-Glutamine. ATP + L-Glutamate + Ammonia <=> ADP + Orthophosphate + L-Glutamine (R00253, EC 6.3.1.2). Catalysed by glutamine synthetase: HX89_01560, HX89_06000, HX89_08755.
- L-Glutamate <=> Ammonia. L-Glutamate + NAD+ + H2O <=> 2-Oxoglutarate + Ammonia + NADH + H+ (R00243, EC 1.4.1.2). Catalysed by glutamate dehydrogenase: HX89_10095.
- L-Glutamate <=> Ammonia. L-Glutamate + NADP+ + H2O <=> 2-Oxoglutarate + Ammonia + NADPH + H+ (R00248, EC 1.4.1.13, 1.4.1.4). Catalysed by glutamate dehydrogenase (NADP+): HX89_04100; glutamate synthase (NADPH) large chain: HX89_08145; glutamate synthase (NADPH) small chain: gltD (HX89_08140).
- L-Glutamine => L-Glutamate. 2 L-Glutamate + NADP+ <=> L-Glutamine + 2-Oxoglutarate + NADPH + H+ (R00114, EC 1.4.1.13). Catalysed by glutamate synthase (NADPH) large chain: HX89_08145; glutamate synthase (NADPH) small chain: gltD.
- CO2 => HCO3-. HCO3- + H+ <=> CO2 + H2O (R10092, EC 4.2.1.1). Catalysed by carbonic anhydrase: HX89_03960.

## Other genes on the map
- HX89_03250: nitrate transporter [K02575]
